# Monobactam biosynthesis - Microcaldota archaeon
KEGG pathway marv00261
Organism: Microcaldota archaeon (Prokaryotes > Archaea > Microcaldota > unclassified Microcaldota)
Projected from a reference pathway through KEGG orthologs, so not all of it need apply to this organism.
Only part of this genome's gene assignments is listed here.
Class: Metabolism > Biosynthesis of other secondary metabolites

Reactions
  Sulfate => Adenylyl sulfate. ATP + Sulfate <=> Diphosphate + Adenylyl sulfate (R00529, EC 2.7.7.4). Catalysed by sulfate adenylyltransferase subunit 2: ARM1_0476.
